One subsystem of EMBL GEMs Desnuesiella massiliensis mt10, a genome-scale metabolic model of Desnuesiella massiliensis mt10: 7 reactions and 11 genes.
The model file names no subsystems; reactions are grouped by the subsystem or pathway that their identifiers have in BiGG, VMH, KEGG or MetaCyc, so a group may be only a fragment of its pathway.

- 2 Fe3+ [extracellular space] + Ubiquinol [cytosol] => 2 Fe2+ [extracellular space] + 2 H+ [extracellular space] + Ubiquinone [cytosol]. Quinon:iron(III) oxidoreductase, no gene assigned.
- 3 H+ [cytosol] + Nicotinamide adenine dinucleotide - reduced [cytosol] + Ubiquinone [cytosol] => Nicotinamide adenine dinucleotide [cytosol] + 2 H+ [extracellular space] + Ubiquinol [cytosol]. NADH dehydrogenase, encoded by WP_055668077.1 or WP_055668078.1 or WP_055668925.1.
- 3 H+ + Nicotinamide adenine dinucleotide - reduced + Ferredoxin (reduced form 4:2) => 2 H2 + Nicotinamide adenine dinucleotide + Ferredoxin (oxidized form 4:2) in the cytosol. Ferredoxin NADH linked hydrogenase, encoded by WP_055668799.1 and WP_055668925.1 and WP_055670022.1.
- 2 H2 + Nicotinamide adenine dinucleotide phosphate + Ferredoxin (oxidized form 4:2) <=> 3 H+ + Nicotinamide adenine dinucleotide phosphate - reduced + Ferredoxin (reduced form 4:2) in the cytosol. Ferredoxin NADPH linked hydrogenase, encoded by WP_055668799.1 and WP_055668925.1 and WP_055670022.1.
- Flavin adenine dinucleotide reduced + 2 Nicotinamide adenine dinucleotide + Ferredoxin (reduced form 4:2) <=> Flavin adenine dinucleotide oxidized + 2 Nicotinamide adenine dinucleotide - reduced + Ferredoxin (oxidized form 4:2) in the cytosol. NAD:FAD oxidoreductase, encoded by WP_055667047.1 and WP_055667048.1.
- Nicotinamide adenine dinucleotide - reduced + 2 Rubredoxin oxidized => H+ + Nicotinamide adenine dinucleotide + 2 Rubredoxin reduced in the cytosol. Rubredoxin oxidoreductase, encoded by (WP_055665155.1 and WP_055666846.1) or (WP_055665155.1 and WP_074042300.1).
- 4 H+ + O2 + 4 Rubredoxin reduced => 2 H2O + 4 Rubredoxin oxidized in the cytosol. Rubredoxin oxygen reductase, encoded by (WP_055665708.1 and WP_055666846.1) or (WP_055665708.1 and WP_074042300.1).

Subsystem: Energy Metabolism